Heme O biosynthesis in Rickettsia monacensis

Class: Porphyrin-containing compound metabolism. Proteins placed by automatic annotation (unreviewed entries).

Sub-pathway: heme O from protoheme
Step 1 of 1: heme o synthase (EC 2.5.1.141). Genes: ctaB (RMONA_07505, A0A0B7J118)
  heme b + (2E,6E)-farnesyl diphosphate + H2O = Fe(II)-heme o + diphosphate [RHEA:28070]
